Organism: Physcomitrium patens
Source: MapMan bin assignment (PLAZA 5.0)

Genes assigned to this bin (2):
- LOC112284006 (uncharacterized LOC112284006)
- LOC112291487 (uncharacterized LOC112291487)

MapMan bin: Photosynthesis > photophosphorylation > pseudo-cyclic electron flow > flavodiiron protein heterodimer > component FLVb
Identifier: 1.1.7.1.2
Parent bin: Photosynthesis > photophosphorylation > pseudo-cyclic electron flow > flavodiiron protein heterodimer
